Organism: Staphylococcus carnosus subsp. carnosus TM300. Proteins placed by automatic annotation (unreviewed entries).

Member: N-acetylglucosaminyldiphosphoundecaprenol N-acetyl-beta-D-mannosaminyltransferase (EC 2.4.1.187). Genes: tagA (Sca_0281, B9DKB6)
  UDP-N-acetyl-alpha-D-mannosamine + N-acetyl-alpha-D-glucosaminyl-di-trans,octa-cis-undecaprenyl diphosphate = N-acetyl-beta-D-mannosaminyl-(1->4)-N-acetyl-alpha-D-glucosaminyl di-trans,octa-cis-undecaprenyl diphosphate + UDP + H(+) [RHEA:16053]

Pathway: teichoic acid biosynthesis (cell wall biogenesis) in Staphylococcus carnosus subsp. carnosus TM300.
